MapMan bin: Cellular respiration > oxidative phosphorylation > ATP synthase complex > peripheral MF1 subcomplex > subunit delta/OSCP
Species: Galdieria sulphuraria
Database: MapMan bin assignment (Mercator4 X4, Ensembl Plants 39)
Identifier: 2.4.6.2.4
Parent bin: Cellular respiration > oxidative phosphorylation > ATP synthase complex > peripheral MF1 subcomplex

Genes assigned to this bin (1):
- Gasu_52880 (F-type H+-transporting ATPase subunit delta)
